UMP biosynthesis via salvage pathway in Leisingera methylohalidivorans DSM 14336

Class: Pyrimidine metabolism. Proteins placed by automatic annotation (unreviewed entries).

Sub-pathway: UMP from uracil
Step 1 of 1: uracil phosphoribosyltransferase (EC 2.4.2.9). Genes: upp (METH_07130, V9VUD8)
  UMP + diphosphate = 5-phospho-alpha-D-ribose 1-diphosphate + uracil [RHEA:13017]
